A KEGG organism pathway
Organism: Bordetella pseudohinzii (Prokaryotes > Bacteria > Betaproteobacteria > Bordetella)
Derived from the reference map by orthology, which does not show that the pathway is active here.

## Reaction sequence 1
Step 1: D-Glucose 1-phosphate => dTDP-glucose. dTTP + D-Glucose 1-phosphate <=> Diphosphate + dTDP-glucose (R02328, EC 2.7.7.24). Catalysed by glucose-1-phosphate thymidylyltransferase: BBN53_19970.
Step 2: dTDP-glucose => dTDP-4-oxo-6-deoxy-D-glucose. dTDP-glucose <=> dTDP-4-oxo-6-deoxy-D-glucose + H2O (R06513, EC 4.2.1.46). Catalysed by dTDP-glucose 4,6-dehydratase: BBN53_19980.
Step 3: dTDP-4-oxo-6-deoxy-D-glucose <=> dTDP-4-dehydro-beta-L-rhamnose (R06514, EC 5.1.3.13). Catalysed by dTDP-4-dehydrorhamnose 3,5-epimerase: BBN53_19965.
Step 4: dTDP-4-dehydro-beta-L-rhamnose => dTDP-L-rhamnose. dTDP-L-rhamnose + NADP+ <=> dTDP-4-dehydro-beta-L-rhamnose + NADPH + H+ (R02777, EC 1.1.1.133). Catalysed by dTDP-4-dehydrorhamnose reductase: BBN53_19975.

## Further reactions
- D-Glucose 1-phosphate <=> D-Glucose 6-phosphate (R08639, EC 5.4.2.2). Catalysed by phosphomannomutase / phosphoglucomutase: BBN53_18145.
- 1D-myo-Inositol 3-phosphate => myo-Inositol. 1D-myo-Inositol 3-phosphate + H2O <=> myo-Inositol + Orthophosphate (R01187, EC 3.1.3.25). Catalysed by myo-inositol-1(or 4)-monophosphatase: BBN53_03460, BBN53_15650.

This pathway is Streptomycin biosynthesis - Bordetella pseudohinzii.
KEGG pathway bpdz00521
Class: Metabolism > Biosynthesis of other secondary metabolites

Streptomycin is an aminocyclitol-aminoglycoside antibiotic produced by Streptomyces griseus. Streptomycin consists of aminocyclitol (streptidine), 6-deoxyhexose (streptose), and N-methyl-L-glucosamine moieties, which are formed by independent biosynthetic pathways. All of the moieties are derived from D-glucose. The streptidine moiety is synthesized via myo-inositol, which is then oxidized at C-1 and transaminated to give scyllo-inosamine. After phosphorylation, the compound is transamidinated by arginine. The same procedure is repeated at the C-3 position. The streptose moiety is made from D-glucose via a dTDP-glucose pathway. The exact biosynthetic route for the N-methyl-L-glucosamine moiety is unknown, though the biosynthetic gene cluster have been proposed.

## Modules complete in this genome
- dTDP-L-Rha biosynthesis, Glc-1P => dTDP-L-Rha (M00793)
